# Pentose and glucuronate interconversions - Listeria ivanovii subsp. ivanovii PAM 55
KEGG pathway liv00040
Organism: Listeria ivanovii subsp. ivanovii PAM 55 (Prokaryotes > Bacteria > Bacilli > Listeria)
Projected from a reference pathway through KEGG orthologs, so not all of it need apply to this organism.
Class: Metabolism > Carbohydrate metabolism

[Reactions]
* Xylitol <=> D-Xylulose. Xylitol + NAD+ <=> D-Xylulose + NADH + H+ (R01896, EC 1.1.1.14). Catalysed by L-iditol 2-dehydrogenase: LIV_0411, LIV_2583, LIV_2584.
* D-Xylulose <=> D-Xylulose 5-phosphate. ATP + D-Xylulose <=> ADP + D-Xylulose 5-phosphate (R01639, EC 2.7.1.17). Catalysed by xylulokinase: xylB (LIV_0506).
* D-Glucose 1-phosphate => UDP-glucose. UTP + D-Glucose 1-phosphate <=> Diphosphate + UDP-glucose (R00289, EC 2.7.7.9). Catalysed by UTP--glucose-1-phosphate uridylyltransferase: LIV_1025.
* L-Xylulose <=> L-Xylulose 1-phosphate. ATP + L-Xylulose <=> ADP + L-Xylulose 1-phosphate (R01902, EC 2.7.1.5). Catalysed by rhamnulokinase: LIV_0081.
* D-Xylose <=> D-Xylulose (R01432, EC 5.3.1.5). Catalysed by xylose isomerase: xylA (LIV_0505).
* D-Ribulose 5-phosphate <=> D-Xylulose 5-phosphate (R01529, EC 5.1.3.1). Catalysed by ribulose-phosphate 3-epimerase: LIV_0404, LIV_0410, LIV_0674, LIV_1794, LIV_2579, LIV_2581.
* D-Ribitol 5-phosphate <=> D-Ribulose 5-phosphate. D-Ribitol 5-phosphate + NADP+ <=> D-Ribulose 5-phosphate + NADPH + H+ (R01525, EC 1.1.1.405). Catalysed by ribitol-5-phosphate 2-dehydrogenase (NADP+): LIV_1028.
* D-Arabinose <=> D-Ribulose (R01577, EC 5.3.1.3). Catalysed by L-fucose/D-arabinose isomerase: LIV_0083.
* D-Ribulose 1-phosphate <=> Glycerone phosphate + Glycolaldehyde (R12696, EC 4.1.2.17). Catalysed by L-fuculose-phosphate aldolase: LIV_0080, LIV_2081.
* D-Ribitol 5-phosphate <=> CDP-ribitol. CTP + D-Ribitol 5-phosphate <=> Diphosphate + CDP-ribitol (R02921, EC 2.7.7.40). Catalysed by D-ribitol-5-phosphate cytidylyltransferase: LIV_1027.

[Compounds on the reference map, across all species]
Pyruvate; 2-Oxoglutarate; UDP-glucose; D-Glucose 1-phosphate; Glycerone phosphate; Glycerol; UDP-glucuronate; D-Xylose; D-Glucuronate; D-Ribulose 5-phosphate; 2-Dehydro-3-deoxy-D-gluconate; D-Arabinose; D-Xylulose 5-phosphate; L-Arabinose; Glycolaldehyde; D-Ribulose; D-Xylulose; L-Xylulose; D-Galacturonate; Xylitol; 2,5-Dioxopentanoate; Pectate; Ribitol; D-Lyxose; D-Xylonate; L-Ribulose; D-Mannonate; L-Arabitol; D-Tagaturonate; 3-Dehydro-L-gulonate; Pectin; CDP-ribitol; L-Gulonate; D-Altronate; D-Fructuronate; D-Ribitol 5-phosphate; L-Ribulose 5-phosphate; L-Lyxose; D-Arabitol; D-Xylonolactone; Digalacturonate; L-Glyceraldehyde; D-Xylono-1,4-lactone; beta-D-Glucuronoside; L-Xylulose 5-phosphate; 2-Dehydro-3-deoxy-D-xylonate; 5-Dehydro-4-deoxy-D-glucuronate; (4S)-4,6-Dihydroxy-2,5-dioxohexanoate; (4R,5S)-4,5,6-Trihydroxy-2,3-dioxohexanoate; D-Glucuronate 1-phosphate; L-Xylonate; L-Lyxonate; 4-(4-Deoxy-alpha-D-gluc-4-enuronosyl)-D-galacturonate; L-Xylulose 1-phosphate; 3-Dehydro-L-gulonate 6-phosphate; L-Galactonate; 2-Dehydro-3-deoxy-L-galactonate; D-Ribulose 1-phosphate; 4-Deoxy-L-threo-hex-4-enopyranuronate

[Related pathways]
* Glycolysis / Gluconeogenesis; Citrate cycle (TCA cycle); Pentose phosphate pathway; Galactose metabolism; Starch and sucrose metabolism; Amino sugar and nucleotide sugar metabolism; Glycerolipid metabolism; Inositol phosphate metabolism; Riboflavin metabolism
